A KEGG organism pathway
Organism: Solilutibacter oculi (Prokaryotes > Bacteria > other Gammaproteobacteria > Solilutibacter)
The steps and any description are KEGG's general ones. This genome's genes are matched to them by orthology.
Only part of this genome's gene assignments is listed here.

Reactions
- UDP-glucose <=> UDP-glucuronate. UDP-glucose + H2O + 2 NAD+ <=> UDP-glucuronate + 2 NADH + 2 H+ (R00286, EC 1.1.1.22). Catalysed by UDPglucose 6-dehydrogenase: DCD74_03860.
- D-Glucose 1-phosphate => UDP-glucose. UTP + D-Glucose 1-phosphate <=> Diphosphate + UDP-glucose (R00289, EC 2.7.7.9). Catalysed by UTP--glucose-1-phosphate uridylyltransferase: galU (DCD74_04365).
- D-Ribulose 5-phosphate <=> D-Xylulose 5-phosphate (R01529, EC 5.1.3.1). Catalysed by ribulose-phosphate 3-epimerase: DCD74_08635.

Name of this pathway: Pentose and glucuronate interconversions - Solilutibacter oculi
KEGG pathway lue00040
Class: Metabolism > Carbohydrate metabolism
